Path2Models BMID000000142533: Caprolactam degradation
Organism: Gloeocapsa sp. PCC 7428
1 reaction and 1 gene.
The model assigns no subsystems; reactions are grouped by the KEGG pathway of their KEGG reaction, so a group may be only a fragment of its pathway. Arrows are two-way because the pipeline did not curate directions.

- H2O + hexano-6-lactone <-> H(+) + 6-hydroxyhexanoate in the intracellular. epsilon-Caprolactone lactonohydrolase (EC 3.1.1.-, 3.1.1.17), encoded by Glo7428_0088. KEGG R03751.